Solute transport > carrier-mediated transport > CDF superfamily > CDF family > iron/zinc cation transporter (Fe/Zn-CDF)
Hordeum vulgare, MapMan bin assignment (PLAZA 5.0)

Identifier: 24.2.9.2.1
Parent bin: Solute transport > carrier-mediated transport > CDF superfamily > CDF family

Genes assigned to this bin (1):
- Horvu_MOREX_4H01G260100
